Organism: Heterocephalus glaber
Source: Rat Genome Database Pathway Ontology annotations
Evidence codes: ISO sequence orthology

Genes annotated directly (2):
- Abca3 (ATP binding cassette subfamily A member 3): ISO PMID:15985750
- Sftpd (surfactant protein D): ISO PMID:10666121

Pathway: surfactant homeostasis pathway
The processes and pathways involved in maintaining steady-state levels of surfactants, surface-active agents that reduce the surface tension of liquids.
Identifier: PW:0000423
Parent terms: is a homeostasis pathway
Child terms with annotated genes: altered surfactant homeostasis pathway (1)
